Sinorhizobium meliloti RCAM1750
===============================

Carbohydrate-active enzymes of this genome, by CAZy family (locus or protein name [GenBank protein]).
Taxonomy ID: 382
Lineage: cellular organisms; Bacteria; Pseudomonadati; Pseudomonadota; Alphaproteobacteria; Hyphomicrobiales; Rhizobiaceae; Sinorhizobium/Ensifer group; Sinorhizobium
Glycoside Hydrolases (GH) in 48 proteins; GlycosylTransferases (GT) in 64 proteins; Polysaccharide Lyases (PL) in 1 proteins; Carbohydrate Esterases (CE) in 5 proteins; Carbohydrate-Binding Modules (CBM) in 9 proteins

GH1 (1): HB773_16845 [QND27962.1]
GH2 (2): HB773_11480 [QND28098.1]; HB773_20390 [QND28665.1]
GH3 (1): HB773_09415 (NagZ) [QND26652.1]
GH4 (3): HB773_20430 [QND28673.1]; HB773_21760 [QND28904.1]; HB773_20455 [QND28675.1]
GH13 (4): HB773_19915 [QND28589.1]; HB773_14370 [QND27518.1]; HB773_20830 [QND28740.1]; HB773_05105 [QND28066.1]
GH16 (3): HB773_22670 (ExoK) [QND29045.1]; HB773_22785 (ExsH) [QND29063.1]; HB773_29125 (EglC) [QND30127.1]
GH19 (1): HB773_12125 [QND27114.1]
GH20 (1): HB773_23880 [QND29248.1]
GH23 (4): HB773_09600 [QND26687.1]; HB773_07050 [QND26228.1]; HB773_13220 [QND27310.1]; HB773_13245 [QND27315.1]
GH25 (3): HB773_06075 [QND26057.1]; HB773_13265 [QND27319.1]; HB773_24610 [QND29490.1]
GH26 (1): HB773_18190 [QND28278.1]
GH33 (1): HB773_19680 [QND28549.1]
GH42 (1): HB773_22615 [QND29037.1]
GH43+CBM91 (1): HB773_11445 [QND27001.1]
GH51 (1): HB773_22825 [QND29069.1]
GH63 (1): HB773_22605 [QND29035.1]
GH102 (1): HB773_01630 [QND25264.1]
GH103 (5): HB773_16430 [QND27887.1]; HB773_01465 [QND25239.1]; HB773_13270 [QND27320.1]; HB773_27805 [QND29920.1]; HB773_02770 [QND25470.1]
GH127 (1): HB773_20550 [QND28692.1]
GH144 (1): HB773_13705 [QND27400.1]
GH148 (1): HB773_21575 [QND28872.1]
GH154 (1): HB773_17895 [QND28235.1]
GH172 (1): HB773_19270 [QND28473.1]
GHnc (2): HB773_11930 [QND27079.1]; HB773_13910 [QND27431.1]
GT1 (1): HB773_24155 [QND29301.1]
GT2 (23): HB773_17615 (fragment) [QND28199.1]; HB773_22710 [QND29050.1]; HB773_22660 (ExoA) [QND29043.1]; HB773_18200 [QND28280.1]; HB773_22700 (ExoW) [QND29048.1]; HB773_17290 [QND28153.1]; HB773_23740 [QND29226.1]; HB773_17640 [QND28203.1]; HB773_05075 [QND28065.1]; HB773_11935 [QND27080.1]; HB773_21570 [QND28871.1]; HB773_09640 [QND26695.1]; HB773_21020 [QND28773.1]; HB773_17605 [QND28198.1]; HB773_06955 [QND28077.1]; HB773_17610 (fragment) [QND28138.1]; HB773_23735 [QND29225.1]; HB773_23585 [QND29197.1]; HB773_17540 (fragment) [QND28193.1]; HB773_17670 [QND28206.1]; HB773_22655 (ExoM) [QND29042.1]; HB773_18515 [QND28336.1]; HB773_31220 (NodC) [QND30473.1]
GT2+GT4 (1): HB773_23550 [QND29191.1]
GT4 (16): HB773_24220 [QND29313.1]; HB773_22950 [QND29090.1]; HB773_21555 [QND28868.1]; HB773_23610 [QND29202.1]; HB773_24210 [QND29311.1]; HB773_23595 [QND29199.1]; HB773_09650 [QND26697.1]; HB773_21560 [QND28869.1]; HB773_07920 [QND26388.1]; HB773_19825 [QND28574.1]; HB773_24260 [QND29319.1]; HB773_24150 [QND29300.1]; HB773_24300 [QND29326.1]; HB773_09645 [QND26696.1]; HB773_09655 [QND26698.1]; HB773_23560 [QND29482.1]
GT5 (1): HB773_16620 (GlgA) [QND27919.1]
GT8 (1): HB773_16115 [QND27830.1]
GT19 (1): HB773_09330 (LpxB) [QND26638.1]
GT20 (1): HB773_32860 (OtsA) [QND30676.1]
GT30 (1): HB773_05770 [QND26000.1]
GT38 (1): HB773_17345 (fragment) [QND28161.1]
GT51 (6): HB773_24005 (PbpC) [QND29272.1]; HB773_08400 [QND26471.1]; HB773_02490 [QND25420.1]; HB773_01235 (MtgA) [QND25194.1]; HB773_25455 [QND29594.1]; HB773_06795 [QND26182.1]
GT73 (1): HB773_17740 [QND29431.1]
GT83 (2): HB773_17730 [QND28213.1]; HB773_06950 [QND26211.1]
GT84+GH189+GH94 (1): HB773_01310 [QND25209.1]
GT107 (1): HB773_17310 [QND28156.1]
GT119 (1): HB773_13165 (FtsW) [QND27300.1]
GTnc (4): HB773_17755 [QND28217.1]; HB773_05920 [QND26026.1]; HB773_17620 [QND28200.1]; HB773_19230 [QND28466.1]
PL1 (1): HB773_24275 [QND29321.1]
CE4 (3): HB773_22250 (PuuE) [QND28978.1]; HB773_31215 (NodB) [QND30472.1]; HB773_24065 (PuuE) [QND29284.1]
CE9 (1): HB773_02600 (NagA) [QND25440.1]
CE11 (1): HB773_13115 [QND27291.1]
CBM48+GH13 (4): HB773_21830 (TreZ) [QND28915.1]; HB773_16630 (GlgX) [QND27921.1]; HB773_21835 (GlgX) [QND28916.1]; HB773_16610 (GlgB) [QND27918.1]
CBM50 (3): HB773_01810 (LysM) [QND25297.1]; HB773_16400 [QND27881.1]; HB773_07355 [QND26285.1]
CBM50+CBM50 (1): HB773_09470 [QND26663.1]